A KEGG organism pathway
Organism: Marvinbryantia formatexigens (Prokaryotes > Bacteria > Clostridia > Marvinbryantia)
Projected from a reference pathway through KEGG orthologs, so not all of it need apply to this organism.
Only part of this genome's gene assignments is listed here.

Reactions:
- 2-Carboxy-2,5-dihydro-5-oxofuran-2-acetate <=> 2-Oxo-2,3-dihydrofuran-5-acetate. 2-Carboxy-2,5-dihydro-5-oxofuran-2-acetate <=> 2-Oxo-2,3-dihydrofuran-5-acetate + CO2 (R03470, EC 4.1.1.44). Catalysed by 4-carboxymuconolactone decarboxylase: NQ534_07795, NQ534_08225, NQ534_19710.
- Glutaconyl-1-CoA => Crotonoyl-CoA. Glutaconyl-1-CoA <=> Crotonoyl-CoA + CO2 (R03028, EC 1.3.8.6, 7.2.4.5). Catalysed by carboxybiotin decarboxylase: NQ534_02980, NQ534_17120; glutaconyl-CoA/methylmalonyl-CoA decarboxylase subunit gamma: NQ534_02985.

This pathway is Benzoate degradation - Marvinbryantia formatexigens.
KEGG pathway mfor00362
Class: Metabolism > Xenobiotics biodegradation and metabolism
